Pathway: Neuroactive ligand-receptor interaction - Dromaius novaehollandiae (emu)
KEGG pathway dne04080
Organism: Dromaius novaehollandiae (emu) (Eukaryotes > Animals > Birds > Palaeognathae)
Genes are placed on KEGG's reference pathway by orthology. The organism may not use every step.
Class: Environmental Information Processing > Signaling molecules and interaction

Interactions and regulation (reference wiring, genes placed by orthology):
Acetylcholine activates CHRM2 group (CHRM2, CHRM3, CHRM4, CHRM5).
L-Adrenaline/L-Noradrenaline activates ADRA1A group (ADRA1A, ADRA1B, ADRA1D, ADRA2A, ADRA2C, ADRB1, ADRB2, ADRB3, 112994863 [ADRA2B], 112996889 [ADRA2C]).
Dopamine activates DRD1 group (DRD1, DRD2, DRD3, DRD4, DRD5, 112979708 [DRD5]).
GHRL activates GHSR/112980831 [GHSR].
POMC activates MC1R group (MC1R, MC2R, MC3R, MC4R, MC5R).
F2 group (F2, 112990872 [PRSS1_2_3], 112995274 [PRSS1_2_3], 112988091 [CTSG], 112995782 [GZMA]) activates F2R group (F2R, F2RL1, F2RL2, F2RL3).
UTS2/UTS2B activates UTS2R group (UTS2R, 112980403 [UTS2R], 112990693 [UTS2R], 112995532 [UTS2R]).
112996376 [AVP] activates AVPR1A/AVPR1B/112993800 [AVPR2].
Anandamide/2-Arachidonoylglycerol activates CNR1/CNR2.
2-Acetyl-1-alkyl-sn-glycero-3-phosphocholine activates PTAFR.
CALCB/ADM/IAPP activates CALCR/CALCRL.
CRH/UCN3 activates CRHR1/CRHR2.
Calcitonin activates CALCR/CALCRL.
LYPD6/LYPD6B activates CHRNA1 group (CHRNA1, CHRNA2, CHRNA3, CHRNA4, CHRNA5, CHRNA6, CHRNA7, CHRNA9, CHRNA10, CHRNB2, CHRNB3, CHRNB4, CHRND, CHRNG, 112989799 [CHRNA7]).
N-Acetylaspartylglutamate activates GRIN1 group (GRIN1, GRIN2A, GRIN2B, GRIN2C, GRIN3A, GRIN3B).
4-Aminobutanoate activates GABRA4 group (GABRA4, GABRA2, GABRA5, GABRA3, GABRA1, GABRA6, GABRB1, GABRB3, GABRB2, GABRD, GABRE, GABRG1, GABRG3, GABRG2, GABRP, GABRR1, GABRR2, GABRR3, GABRQ, 112989791 [GABRP]).
Acetylcholine activates CHRNA1 group.
Serotonin activates HTR1F group (HTR1F, HTR1E, HTR1D, HTR1A, HTR1B, HTR2B, HTR2A, HTR2C, HTR4, HTR5A, HTR6, HTR7, 112996345 [HTR7]).
Histamine activates HRH1 group (HRH1, HRH2, HRH3, 112990752 [HRH2], 112984363 [HRH3], 112997011 [HRH3]).
Tyramine/Tryptamine/Octopamine activates TAAR1/TAAR2/112995337 [TAAR].
NMU activates NMUR1/NMUR2.
NPVF activates NPFFR1/NPFFR2.
PRLH activates PRLHR/112991598 [PRLHR]/112992437 [PRLHR].
PMCH activates MCHR1/MCHR2.
GNRH1 activates 112987920 [GNRHR]/112994411 [GNRHR]/112996301 [GNRHR].
TRH activates TRHR/112979064 [TRHR].
GCG/112991456 [GCG] activates 112986905 [GCGR].
GCG/112991456 [GCG] activates GLP1R/GLP2R.
ATP/UTP/ADP activates P2RX2 group (P2RX2, P2RX5, P2RX7, P2RX6).
L-Glutamate activates GRIA1 group (GRIA1, GRIA2, GRIA3, GRIA4, GRIK1, GRIK2, GRIK3, GRIK4, GRID1, GRID2, GRIN1, GRIN2A, GRIN2B, GRIN2C, GRIN3A, GRIN3B).
L-Aspartate activates GRIA1 group.
L-Cysteate activates GRIA1 group.
L-Homocysteic acid activates GRIA1 group.
AGT activates AGTR1/AGTR2.
112995812 [PYY] activates NPY1R group (NPY1R, NPY2R, NPY5R, GPR83, 112996947 [NPY2R], 112990671 [NPY4R], 112984251 [NPY6R], 112980808 [GPR83], 112980846 [GPR83]).
NPB activates NPBWR1/NPBWR2.
NPS activates NPSR1.
FSHB/CGA activates FSHR.
CGA activates 112980508 [LHCGR].
TSHB/CGA activates TSHR.
GPHB5 activates TSHR.
Melatonin activates MTNR1A/GPR50/MTNR1B.
1-Acyl-sn-glycerol 3-phosphate activates LPAR4 group (LPAR4, LPAR1, LPAR2, LPAR3).
PTH activates PTH1R/PTH2R/112982797 [PTH1R].
ADCYAP1 activates ADCYAP1R1.
Glycine activates GLRA1 group (GLRA1, GLRA2, GLRA3, GLRB).
beta-Alanine activates GLRA1 group.
Taurine activates GLRA1 group.
N-Arachidonyldopamine activates TRPV1.
NMB/GRP activates NMBR/GRPR/BRS3.
KNG1 activates BDKRB1/BDKRB2.
C3 activates C3AR1.
Bombesin activates NMBR/GRPR/BRS3.
NTS activates NTSR1.
POMC/PDYN activates OPRD1 group (OPRD1, OPRK1, OPRM1, OPRL1).
Morphine activates OPRD1 group.
Endomorphin-1/Endomorphin-2 activates OPRD1 group.
Prostaglandin E2 activates PTGER2/PTGER3/PTGER4.
Sphingosine 1-phosphate/Sphinganine 1-phosphate activates S1PR1 group (S1PR1, S1PR3, S1PR2, S1PR4).
Leukotriene B4 activates LTB4R2/112984302 [LTB4R1]/112994042 [LTB4R1].
VIP activates VIPR1 group (VIPR1, VIPR2, 112980738 [VIPR1], 112982792 [VIPR1]).
N-Oleoyldopamine activates TRPV1.
Anandamide activates TRPV1.
Porphyrin activates TSPO.
Palmitoylethanolamide activates TRPV1.
C5 activates 112993081 [C5AR1].
CCK activates CCKAR.
112996382 [OXT] activates OXTR.
SST/CORT activates SSTR1 group (SSTR1, SSTR2, SSTR3, SSTR4, SSTR5).
Prostaglandin F2alpha activates PTGFR.
Thromboxane A2 activates TBXA2R.
AGT activates MAS1.
INSL5/112981664 [RLN3] activates RXFP1 group (RXFP1, RXFP2, RXFP3, 112980813 [RXFP2]).
L-Glutamate/L-Aspartate/L-Cysteate activates GRM1 group (GRM1, GRM2, GRM3, GRM4, GRM5, GRM7, GRM8).
112982791 [GH] activates GHR.
Cortisol activates NR3C1.
Triiodothyronine/Thyroxine activates THRA/THRB.
EDN1/EDN2/EDN3 activates EDNRA/EDNRB/112983290 [EDNRB].
GAL activates GALR1 group (GALR1, GALR2, GALR3, 112984319 [GALR1], 112983390 [GALR2]).
SPX activates GALR1 group.
TAC1 activates TACR1.
TAC1 activates TACR2.
Adenosine activates ADORA1 group (ADORA1, ADORA2A, ADORA2B, 112990199 [ADORA3], 112990201 [ADORA3]).
ATP/UTP/ADP activates P2RY2 group (P2RY2, P2RY1, P2RY4, P2RY6, LPAR6, LPAR4, P2RY14, P2RY8, P2RY13, 112993804 [P2RY1], 112983488 [LPAR6], 112980806 [P2RY10], 112980859 [P2RY10], 112988933 [CXCR8], 112988934 [CXCR8], 112988935 [CXCR8]).
Leukotriene C4/Leukotriene D4/Leukotriene E4 activates CYSLTR1/CYSLTR2.
4-Aminobutanoate activates GABBR2/GABBR1/GPR156.
PRL/112983055 [PRL] activates PRLR.
Progesterone activates PAQR9.

Genes:
112990872: trypsin II-P29 [K01312; EC 3.4.21.4]
112995274: trypsin-3-like [K01312; EC 3.4.21.4]
F2 (112979203): prothrombin [K01313; EC 3.4.21.5]
112988091: mast cell protease 1A-like [K01319; EC 3.4.21.20]
112995782: granzyme A-like [K01352; EC 3.4.21.78]
KNG1 (112980150): kininogen-1 isoform X1 [K03898]
F2R (112987115): proteinase-activated receptor 1 [K03914]
BDKRB1 (112987691): B1 bradykinin receptor [K03915]
BDKRB2 (112987690): B2 bradykinin receptor [K03916]
C3 (112994401): complement C3 [K03990]
C5 (112979921): complement C5 isoform X1 [K03994]
C3AR1 (112993828): C3a anaphylatoxin chemotactic receptor-like [K04009]
112993081: C5a anaphylatoxin chemotactic receptor 1-like [K04010]
CHRM2 (112995018): muscarinic acetylcholine receptor M2 isoform X1 [K04130]
CHRM3 (112984588): muscarinic acetylcholine receptor M3 isoform X1 [K04131]
CHRM4 (112987569): muscarinic acetylcholine receptor M4 [K04132]
CHRM5 (112980613): muscarinic acetylcholine receptor M5 [K04133]
ADRA1A (112996727): alpha-1A adrenergic receptor isoform X1 [K04135]
ADRA1B (112994299): alpha-1B adrenergic receptor [K04136]
ADRA1D (112996343): alpha-1D adrenergic receptor [K04137]
ADRA2A (112993640): alpha-2A adrenergic receptor [K04138]
112994863: LOW QUALITY PROTEIN: alpha-2B adrenergic receptor-like [K04139]
ADRA2C (112996516): alpha-2C adrenergic receptor [K04140]
112996889: alpha-2B adrenergic receptor-like [K04140]
ADRB1 (112980955): beta-1 adrenergic receptor [K04141]
ADRB2 (112996954): beta-2 adrenergic receptor [K04142]
ADRB3 (112991596): beta-3 adrenergic receptor [K04143]
DRD1 (112996873): D(1A) dopamine receptor [K04144]
DRD2 (112994282): D(2) dopamine receptor [K04145]
DRD3 (112979639): D(3) dopamine receptor [K04146]
DRD4 (112989506): D(4) dopamine receptor [K04147]
HRH1 (112984577): histamine H1 receptor [K04149]
112990752: octopamine receptor-like isoform X1 [K04150]
HRH2 (112996971): histamine H2 receptor [K04150]
HRH3 (112978988): histamine H3 receptor [K04151]
112984363: histamine H3 receptor-like [K04151]
112997011: histamine H3 receptor-like [K04151]
HTR1F (112979302): 5-hydroxytryptamine receptor 1F [K04153]
HTR1E (112979328): 5-hydroxytryptamine receptor 1E [K04153]
HTR1D (112984550): 5-hydroxytryptamine receptor 1D [K04153]
HTR1A (112987102): 5-hydroxytryptamine receptor 1A [K04153]
HTR1B (112995885): 5-hydroxytryptamine receptor 1B [K04153]
HTR2B (112979371): 5-hydroxytryptamine receptor 2B [K04157]
HTR2A (112988114): 5-hydroxytryptamine receptor 2A [K04157]
HTR2C (112989651): 5-hydroxytryptamine receptor 2C isoform X1 [K04157]
HTR4 (112994297): 5-hydroxytryptamine receptor 4 [K04160]
HTR5A (112980682): 5-hydroxytryptamine receptor 5A [K04161]
HTR6 (112990624): 5-hydroxytryptamine receptor 6 [K04162]
HTR7 (112979744): 5-hydroxytryptamine receptor 7 [K04163]
112996345: 5-hydroxytryptamine receptor 7-like [K04163]
AGTR1 (112981696): type-1 angiotensin II receptor [K04166]
AGTR2 (112989652): type-2 angiotensin II receptor [K04167]
NMBR (112995705): neuromedin-B receptor [K04168]
GRPR (112995656): gastrin-releasing peptide receptor [K04169]
BRS3 (112989650): bombesin receptor subtype-3 [K04170]
CCKAR (112995490): cholecystokinin receptor type A [K04194]
EDNRA (112986858): endothelin-1 receptor isoform X1 [K04197]
112983290: endothelin receptor type B-like [K04198]
EDNRB (112995715): endothelin receptor type B isoform X1 [K04198]
MC1R (112996210): melanocyte-stimulating hormone receptor [K04199]
MC2R (112979850): adrenocorticotropic hormone receptor [K04200]
MC3R (112984218): melanocortin receptor 3 [K04201]
MC4R (112992527): melanocortin receptor 4 [K04202]
MC5R (112979861): melanocortin receptor 5 [K04203]
NPY1R (112995297): neuropeptide Y receptor type 1 [K04204]
NPY2R (112995289): neuropeptide Y receptor type 2 [K04205]
112996947: neuropeptide Y receptor type 2-like [K04205]
112990671: neuropeptide Y receptor type 4-like [K04206]
NPY5R (112995308): neuropeptide Y receptor type 5 [K04207]
112984251: neuropeptide Y receptor type 6-like [K04208]
112980808: probable G-protein coupled receptor 83 [K04210]
112980846: probable G-protein coupled receptor 83 [K04210]
GPR83 (112988554): probable G-protein coupled receptor 83 isoform X1 [K04210]
NTSR1 (112979047): neurotensin receptor type 1 [K04211]
OPRD1 (112981178): delta-type opioid receptor [K04213]
OPRK1 (112981612): kappa-type opioid receptor [K04214]
OPRM1 (112996623): mu-type opioid receptor [K04215]
OPRL1 (112979048): nociceptin receptor [K04216]
SSTR1 (112995441): somatostatin receptor type 1 [K04217]
SSTR2 (112990591): somatostatin receptor type 2 [K04218]
SSTR3 (112993908): somatostatin receptor type 3 [K04219]
SSTR4 (112986668): somatostatin receptor type 4 [K04220]
SSTR5 (112980352): somatostatin receptor type 5 [K04221]
TACR1 (112993861): substance-P receptor-like [K04222]
TACR2 (112986874): substance-K receptor isoform X1 [K04223]
TACR3 (112988696): neuromedin-K receptor [K04224]
AVPR1A (112978737): vasopressin V1a receptor [K04226]
AVPR1B (112990316): vasopressin V1b receptor [K04227]
112993800: arg8-vasotocin receptor-like [K04228]
OXTR (112982931): oxytocin receptor [K04229]
GALR1 (112983552): galanin receptor type 1 isoform X1 [K04230]
112984319: galanin receptor type 1-like [K04230]
GALR2 (112982584): galanin receptor type 2 [K04231]
112983390: galanin receptor type 2-like [K04231]
GALR3 (112990680): galanin receptor type 3 isoform X1 [K04232]
F2RL1 (112987105): proteinase-activated receptor 2 [K04234]
F2RL2 (112987025): proteinase-activated receptor 3 [K04235]
F2RL3 (112986568): proteinase-activated receptor 4 [K04236]
HCRTR2 (112984874): orexin receptor type 2 [K04239]
NPFFR1 (112985868): neuropeptide FF receptor 1 [K04240]
112980403: urotensin-2 receptor-like [K04241]
112990693: urotensin-2 receptor-like [K04241]
UTS2R (112995531): urotensin-2 receptor-like [K04241]
112995532: urotensin-2 receptor-like [K04241]
FSHR (112980505): follicle-stimulating hormone receptor [K04247]
112980508: LOW QUALITY PROTEIN: lutropin-choriogonadotropic hormone receptor-like [K04248]
TSHR (112989995): thyrotropin receptor isoform X1 [K04249]
PTGER2 (112988539): prostaglandin E2 receptor EP2 subtype [K04259]
PTGER3 (112982269): prostaglandin E2 receptor EP3 subtype [K04260]
PTGER4 (112983600): prostaglandin E2 receptor EP4 subtype [K04261]
PTGFR (112986921): prostaglandin F2-alpha receptor isoform X1 [K04262]
TBXA2R (112986237): thromboxane A2 receptor [K04264]
ADORA1 (112983843): adenosine receptor A1 [K04265]
ADORA2A (112994646): adenosine receptor A2a isoform X1 [K04266]
ADORA2B (112983934): adenosine receptor A2b [K04267]
112990199: adenosine receptor A3-like [K04268]
112990201: adenosine receptor A3-like [K04268]
P2RY2 (112981941): P2Y purinoceptor 2 [K04269]
P2RY1 (112981351): P2Y purinoceptor 1 [K04270]
112993804: P2Y purinoceptor 1-like [K04270]
P2RY4 (112980800): P2Y purinoceptor 4 [K04271]
P2RY6 (112981923): P2Y purinoceptor 6 [K04272]
112983488: lysophosphatidic acid receptor 6-like [K04273]
LPAR6 (112988165): lysophosphatidic acid receptor 6 [K04273]
112980806: putative P2Y purinoceptor 10 [K04274]
112980859: putative P2Y purinoceptor 10 [K04274]
LPAR4 (112980818): lysophosphatidic acid receptor 4 [K04275]
112988933: G-protein coupled receptor 35-like [K04276]
112988934: LOW QUALITY PROTEIN: G-protein coupled receptor 35-like [K04276]
112988935: G-protein coupled receptor 35-like [K04276]
CNR1 (112979327): cannabinoid receptor 1 [K04277]
CNR2 (112982009): cannabinoid receptor 2 [K04278]
PTAFR (112984562): platelet-activating factor receptor [K04279]
112987920: gonadotropin-releasing hormone II receptor-like [K04280]
112994411: gonadotropin-releasing hormone II receptor-like [K04280]
112996301: gonadotropin-releasing hormone II receptor-like [K04280]
112979064: thyrotropin-releasing hormone receptor-like [K04282]
TRHR (112982951): thyrotropin-releasing hormone receptor isoform X1 [K04282]
112980831: growth hormone secretagogue receptor type 1-like [K04284]
GHSR (112986475): growth hormone secretagogue receptor type 1 isoform X1 [K04284]
MTNR1A (112986146): melatonin receptor type 1A [K04285]
GPR50 (112997224): melatonin receptor type 1C [K04285]
MTNR1B (112988551): melatonin receptor type 1B [K04286]
S1PR1 (112979820): sphingosine 1-phosphate receptor 1 isoform X1 [K04288]
LPAR1 (112993355): lysophosphatidic acid receptor 1 [K04289]
S1PR3 (112978779): sphingosine 1-phosphate receptor 3 [K04290]
LPAR2 (112992104): lysophosphatidic acid receptor 2 isoform X1 [K04291]
S1PR2 (112997093): sphingosine 1-phosphate receptor 2 [K04292]
S1PR4 (112988090): sphingosine 1-phosphate receptor 4 [K04293]
LPAR3 (112993157): lysophosphatidic acid receptor 3 [K04294]
112984302: leukotriene B4 receptor 1-like [K04296]
112994042: leukotriene B4 receptor 1-like [K04296]
LTB4R2 (112994039): leukotriene B4 receptor 2 [K04297]
P2RY14 (112989120): P2Y purinoceptor 14 [K04299]
MAS1 (112989002): proto-oncogene Mas [K04303]
RXFP1 (112995304): relaxin receptor 1 isoform X1 [K04306]
112980813: relaxin receptor 1-like isoform X1 [K04307]
RXFP2 (112988347): LOW QUALITY PROTEIN: relaxin receptor 2 [K04307]
PRLHR (112987998): prolactin-releasing peptide receptor isoform X1 [K04314]
112991598: prolactin-releasing peptide receptor-like [K04314]
112992437: prolactin-releasing peptide receptor-like [K04314]
MCHR1 (112982557): melanin-concentrating hormone receptor 1 [K04320]
CYSLTR1 (112980819): cysteinyl leukotriene receptor 1 [K04322]
CYSLTR2 (112988122): cysteinyl leukotriene receptor 2 [K04323]
CALCR (112982408): calcitonin receptor isoform X1 [K04576]
CALCRL (112989244): calcitonin gene-related peptide type 1 receptor [K04577]
CRHR1 (112982770): corticotropin-releasing factor receptor 1 [K04578]
CRHR2 (112981597): corticotropin-releasing factor receptor 2 isoform X1 [K04579]
GLP1R (112997108): glucagon-like peptide 1 receptor [K04581]
GLP2R (112991033): glucagon-like peptide 2 receptor [K04582]
112986905: glucagon receptor-like [K04583]
GHRHR (112980763): growth hormone-releasing hormone receptor isoform X1 [K04584]
PTH1R (112980815): parathyroid hormone/parathyroid hormone-related peptide receptor isoform X1 [K04585]
112982797: parathyroid hormone/parathyroid hormone-related peptide receptor-like [K04585]
PTH2R (112992980): parathyroid hormone 2 receptor isoform X1 [K04586]
ADCYAP1R1 (112981036): pituitary adenylate cyclase-activating polypeptide type I receptor isoform X1 [K04587]
SCTR (112988505): secretin receptor isoform X1 [K04588]
112980738: vasoactive intestinal polypeptide receptor 1-like [K04589]
VIPR1 (112981025): vasoactive intestinal polypeptide receptor 1 [K04589]
112982792: vasoactive intestinal polypeptide receptor 1-like [K04589]
VIPR2 (112985007): vasoactive intestinal polypeptide receptor 2 [K04590]
GRM1 (112983279): metabotropic glutamate receptor 1 isoform X1 [K04603]
GRM5 (112988578): metabotropic glutamate receptor 5 isoform X1 [K04604]
GRM2 (112989423): metabotropic glutamate receptor 2 [K04605]
GRM3 (112994806): metabotropic glutamate receptor 3 isoform X1 [K04606]
GRM4 (112990297): metabotropic glutamate receptor 4 [K04607]
GRM7 (112982932): metabotropic glutamate receptor 7 isoform X1 [K04609]
GRM8 (112990952): metabotropic glutamate receptor 8 isoform X1 [K04610]
GABBR2 (112979582): gamma-aminobutyric acid type B receptor subunit 2 [K04615]
GABBR1 (112996439): LOW QUALITY PROTEIN: gamma-aminobutyric acid type B receptor subunit 1 [K04615]
GPR156 (112985077): probable G-protein coupled receptor 156 [K04617]
CHRNA1 (112978993): nicotinic acetylcholine receptor alpha-1 [K04803]
CHRNA2 (112993180): nicotinic acetylcholine receptor alpha-2 [K04804]
CHRNA3 (112989217): nicotinic acetylcholine receptor alpha-3 [K04805]
CHRNA4 (112979035): nicotinic acetylcholine receptor alpha-4 [K04806]
CHRNA5 (112989216): nicotinic acetylcholine receptor alpha-5 [K04807]
CHRNA6 (112982402): nicotinic acetylcholine receptor alpha-6 [K04808]
112989799: nicotinic acetylcholine receptor alpha-7 [K04809]
CHRNA7 (112991156): nicotinic acetylcholine receptor alpha-7 [K04809]
CHRNA9 (112979507): nicotinic acetylcholine receptor alpha-9 [K04810]
CHRNA10 (112993983): nicotinic acetylcholine receptor alpha-10 [K04811]
CHRNB2 (112995110): nicotinic acetylcholine receptor beta-2 [K04813]
CHRNB3 (112982407): nicotinic acetylcholine receptor beta-3 [K04814]
CHRNB4 (112989203): nicotinic acetylcholine receptor beta-4 [K04815]
CHRND (112980162): nicotinic acetylcholine receptor delta [K04816]
CHRNG (112980166): nicotinic acetylcholine receptor gamma [K04818]
112995337: trace amine-associated receptor 5-like [K05051]
TAAR1 (112995877): LOW QUALITY PROTEIN: trace amine-associated receptor 1 [K05051]
TAAR2 (112995943): LOW QUALITY PROTEIN: trace amine-associated receptor 2 [K05051]
NMUR1 (112979386): neuromedin-U receptor 1 [K05052]
NMUR2 (112994301): neuromedin-U receptor 2 [K05053]
MCHR2 (112996573): LOW QUALITY PROTEIN: melanin-concentrating hormone receptor 2 [K05054]
LEPR (112991475): leptin receptor isoform X1 [K05062]
GHR (112992471): growth hormone receptor [K05080]
PRLR (112982171): prolactin receptor [K05081]
GABRA4 (112979421): gamma-aminobutyric acid receptor subunit alpha [K05175]
GABRA2 (112979503): gamma-aminobutyric acid receptor subunit alpha [K05175]
GABRA5 (112984922): gamma-aminobutyric acid receptor subunit alpha [K05175]
GABRA3 (112990481): gamma-aminobutyric acid receptor subunit alpha [K05175]
GABRA1 (112993657): gamma-aminobutyric acid receptor subunit alpha [K05175]
GABRA6 (112993692): gamma-aminobutyric acid receptor subunit alpha [K05175]
GABRB1 (112979422): gamma-aminobutyric acid receptor subunit beta [K05181]
GABRB3 (112984997): gamma-aminobutyric acid receptor subunit beta [K05181]
GABRB2 (112993684): gamma-aminobutyric acid receptor subunit beta [K05181]
GABRD (112981122): gamma-aminobutyric acid receptor subunit delta [K05184]
GABRE (112990483): gamma-aminobutyric acid receptor subunit epsilon [K05185]
GABRG1 (112979508): gamma-aminobutyric acid receptor subunit gamma [K05186]
GABRG3 (112984933): gamma-aminobutyric acid receptor subunit gamma [K05186]
GABRG2 (112993665): gamma-aminobutyric acid receptor subunit gamma [K05186]
GABRP (112982230): gamma-aminobutyric acid receptor subunit pi [K05189]
112989791: gamma-aminobutyric acid receptor subunit pi [K05189]
GABRR1 (112979340): gamma-aminobutyric acid receptor subunit rho [K05190]
GABRR2 (112979347): gamma-aminobutyric acid receptor subunit rho [K05190]
GABRR3 (112983203): gamma-aminobutyric acid receptor subunit rho [K05190]
GABRQ (112990490): gamma-aminobutyric acid receptor subunit theta [K05192]
GLRA1 (112994294): glycine receptor subunit alpha-1 isoform X1 [K05193]
GLRA2 (112989199): glycine receptor alpha-2 [K05194]
GLRA3 (112986078): glycine receptor alpha-3 [K05195]
GLRB (112995315): glycine receptor subunit beta [K05196]
GRIA1 (112994335): glutamate receptor 1 [K05197]
GRIA2 (112995312): glutamate receptor 2 [K05198]
GRIA3 (112997227): glutamate receptor 3 [K05199]
GRIA4 (112983212): glutamate receptor 4 [K05200]
GRIK1 (112985164): glutamate receptor, ionotropic kainate 1 [K05201]
GRIK2 (112991246): glutamate receptor, ionotropic kainate 2 [K05202]
GRIK3 (112985223): glutamate receptor, ionotropic kainate 3 [K05203]
GRIK4 (112988014): glutamate receptor, ionotropic kainate 4 [K05204]
GRID1 (112993292): glutamate receptor delta-1 subunit [K05206]
GRID2 (112984517): glutamate receptor delta-2 subunit [K05207]
GRIN1 (112991386): glutamate receptor ionotropic, NMDA 1 [K05208]
GRIN2A (112981072): glutamate receptor ionotropic, NMDA 2A [K05209]
GRIN2B (112983710): glutamate receptor ionotropic, NMDA 2B [K05210]
GRIN2C (112982477): glutamate receptor ionotropic, NMDA 2C [K05211]
GRIN3A (112984849): glutamate receptor ionotropic, NMDA 3A [K05213]
GRIN3B (112988094): glutamate receptor ionotropic, NMDA 3B [K05214]
P2RX2 (112987154): P2X purinoceptor 2 [K05216]
P2RX5 (112983927): P2X purinoceptor 5 [K05219]
P2RX7 (112991802): P2X purinoceptor 7 [K05220]
P2RX6 (112987161): P2X purinoceptor 6 [K05221]
TRPV1 (112983930): transient receptor potential cation channel subfamily V member 1 [K05222]
NMB (112992185): neuromedin B [K05223]
GRP (112985197): gastrin-releasing peptide [K05224]
CCK (112979654): cholecystokinin [K05226]
EDN3 (112986170): endothelin-3 [K05227]
POMC (112984278): pro-opiomelanocortin [K05228]
PMCH (112993958): pro-melanin-concentrating hormone [K05229]
112995812: peptide YY [K05233]
NTS (112981458): neurotensin [K05235]
SST (112979381): somatostatin [K05237]
CORT (112980593): cortistatin [K05238]
TAC1 (112982827): tachykinin 1 [K05239]
112996376: arginine vasopressin [K05242]
112996382: oxytocin-neurophysin 1 [K05243]
GAL (112991586): galanin [K05244]
UTS2 (112989038): urotensin 2 [K05248]
NMU (112979446): neuromedin U [K05249]
FSHB (112996566): follitropin subunit beta [K05250]
TSHB (112993693): thyrotropin subunit beta [K05251]
GNRH1 (112996737): gonadotropin-releasing hormone [K05252]
TRH (112982905): thyrotropin-releasing hormone [K05253]
GHRL (112982916): ghrelin [K05254]
CRH (112992265): corticotropin-releasing hormone [K05256]
UCN3 (112994801): urocortin 2/3 [K05257]
GIP (112987197): gastric inhibitory polypeptide [K05258]
GCG (112979924): glucagon [K05259]
112991456: glucagon [K05259]
PTH (112985661): parathyroid hormone [K05261]
ADCYAP1 (112996987): pituitary adenylate cyclase-activating polypeptide [K05262]
VIP (112996617): vasoactive intestinal peptide [K05264]
MLN (112990167): motilin [K05265]
NPB (112990985): preproneuropeptide B [K05267]
NPBWR1 (112981640): neuropeptides B/W receptor type 1 [K05268]
PRLH (112985792): prolactin-releasing peptide [K05269]
112982791: growth hormone [K05438]
112983055: prolactin [K05439]
PRL (112992511): prolactin [K05439]
THRA (112981449): uncharacterized protein LOC112981449 [K05547]
TSPO (112991502): translocator protein [K05770]
NR3C1 (112994073): glucocorticoid receptor [K05771]
112979708: D(1)-like dopamine receptor [K05840]
DRD5 (112996450): D(1B) dopamine receptor [K05840]
IAPP (112978914): islet amyloid polypeptide [K08039]
THRB (112983820): thyroid hormone receptor beta isoform X1 [K08362]
NPFFR2 (112994557): neuropeptide FF receptor 2-like [K08375]
NPSR1 (112984338): neuropeptide S receptor [K08376]
NPBWR2 (112979028): neuropeptides B/W receptor type 2 [K08377]
QRFPR (112980885): pyroglutamylated RFamide peptide receptor isoform X1 [K08378]
P2RY8 (112992408): P2Y purinoceptor 8 [K08386]
P2RY13 (112981340): P2Y purinoceptor 13 [K08388]
RXFP3 (112982193): relaxin-3 receptor 1 [K08397]
CGA (112979318): glycoprotein hormones alpha chain [K08522]
AGT (112993518): angiotensinogen [K09821]
CALCB (112985693): calcitonin [K12332]
ADM (112985713): adrenomedullin [K12333]
PDYN (112987242): proenkephalin B (prodynorphin) [K15840]
EDN1 (112985840): endothelin-1 [K16366]
EDN2 (112981181): endothelin-2 [K16367]
112981664: relaxin 3 [K22000]
INSL5 (112982255): insulin-like 5 [K22001]
UTS2B (112979394): urotensin-2B [K24267]
APELA (112997061): apelin receptor early endogenous ligand [K25355]
LYPD6 (112981723): Ly-6/uPAR domain-containing protein 6 [K25367]
LYPD6B (112981735): Ly-6/uPAR domain-containing protein 6B [K25368]
GPHB5 (112991282): glycoprotein hormone beta-5 [K25484]
NPS (112992652): neuropeptide S [K25691]
NPVF (112985303): pro-FMRFamide-related neuropeptide VF [K25692]
SPX (112978898): spexin [K25694]
PAQR9 (112984084): membrane progestin receptor epsilon [K26170]
OGFR (112979000): opioid growth factor receptor [K27951]
OGFRL1 (112980766): opioid growth factor receptor [K27951]
